N-Glycan biosynthesis in Drosophila sechellia
Subsystem of Path2Models BMID000000140792, a genome-scale metabolic model of Drosophila sechellia. It holds 31 reactions and 37 genes.
The model assigns no subsystems; reactions are grouped by the KEGG pathway of their KEGG reaction, so a group may be only a fragment of its pathway. Arrows are two-way because the pipeline did not curate directions.

- 2 CMP-N-acetyl-beta-neuraminate + MNXM9272 <-> MNXM13398 + 2 CMP in the intracellular. CMP-N-acetylneuraminate:beta-D-galactosyl 1,4-N-acetyl-beta-D-glucosamine alpha 2,6-N-acetylneuraminyltransferase (EC 2.4.99.1), encoded by SiaT [Dsec_GM11799].
- 2 H2O + MNXM9313 <-> 2 D-mannopyranose + MNXM7900 in the intracellular. R05984_c (EC 3.2.1.114), encoded by alpha-Man-IIa [Dsec_GM23804].
- UDP + MNXM4136 <-> UDP-N-acetyl-alpha-D-glucosamine(2-) + MNXM7900 in the intracellular. MNXR59986_i (EC 2.4.1.143), encoded by Mgat2 [Dsec_GM12193].
- H(+) + UDP + N,N'-Diacetylchitobiosyldiphosphodolichol <-> UDP-N-acetyl-alpha-D-glucosamine(2-) + N-Acetyl-D-glucosaminyldiphosphodolichol in the intracellular. UDP-N-acetyl-D-glucosamine:N-acetyl-D-glucosaminyl diphosphodolichol N-acetyl-D-glucosaminyltransferase (EC 2.4.1.141), encoded by Dsec_GM19574 or Alg13 [Dsec_GM12261].
- UDP-N-acetyl-alpha-D-glucosamine(2-) + Dolichyl phosphate <-> UMP(2-) + N-Acetyl-D-glucosaminyldiphosphodolichol in the intracellular. UDP-N-acetyl-D-glucosamine:dolichyl-phosphate N-acetyl-D-glucosamine phosphotransferase (EC 2.7.8.15), encoded by Alg7 [Dsec_GM10202].
- MNXM4136 + UDP-N-acetyl-alpha-D-glucosamine(2-) <-> MNXM13387 + UDP in the intracellular. MNXR59987_i (EC 2.4.1.144), encoded by Mgat3 [Dsec_GM25823].
- UDP + MNXM9270 <-> MNXM4136 + UDP-N-acetyl-alpha-D-glucosamine(2-) in the intracellular. MNXR59988_i (EC 2.4.1.145), encoded by Mgat4b [Dsec_GM24531] or Mgat4a [Dsec_GM25481].
- GDP-beta-L-fucose(2-) + MNXM4136 <-> GDP(2-) + MNXM9279 in the intracellular. MNXR59989_i (EC 2.4.1.68), encoded by FucT6 [Dsec_GM13053].
- H(+) + GDP-alpha-D-mannose + Dolichyl phosphate <-> Dolichyl phosphate D-mannose + GDP(2-) in the intracellular. GDPmannose:dolichyl-phosphate O-beta-D-mannosyltransferase (EC 2.4.1.83), encoded by Dpm3 [Dsec_GM25938] or Dpm2 [Dsec_GM14563] or Dpm1 [Dsec_GM17002].
- Dolichyl phosphate + MNXM9273 <-> Dolichyl phosphate D-mannose + MNXM9265 in the intracellular. MNXR36298_i (EC 2.4.1.260), encoded by Alg12 [Dsec_GM23833].
- Dolichyl phosphate + MNXM9265 <-> Dolichyl phosphate D-mannose + MNXM9262 in the intracellular. R06259_c (EC 2.4.1.259), encoded by Alg9 [Dsec_GM17819].
- Dolichyl phosphate + MNXM9262 <-> Dolichyl phosphate D-mannose + (alpha-D-Mannosyl)4-beta-D-mannosyl-diacetylchitobiosyldiphosphodolichol in the intracellular. R06258_c (EC 2.4.1.258), encoded by Alg3 [Dsec_GM15518].
- Dolichyl phosphate D-mannose + MNXM9273 <-> (alpha-D-Mannosyl)8-beta-D-mannosyl-diacetylchitobiosyldiphosphodolichol + Dolichyl phosphate in the intracellular. R06261_c (EC 2.4.1.261), encoded by Alg9 [Dsec_GM17819].
- Dolichyl phosphate + MNXM9336 <-> (alpha-D-Mannosyl)8-beta-D-mannosyl-diacetylchitobiosyldiphosphodolichol + Dolichyl beta-D-glucosyl phosphate in the intracellular. R06262_c (EC 2.4.1.267), encoded by gny [Dsec_GM18280].
- UDP + Dolichyl beta-D-glucosyl phosphate <-> UDP-D-glucose(2-) + Dolichyl phosphate in the intracellular. UDPglucose:dolichyl-phosphate beta-D-glucosyltransferase (EC 2.4.1.117), encoded by wol [Dsec_GM13089].
- 2 H(+) + CDP + Dolichyl phosphate <-> CTP(3-) + Dolichol in the intracellular. CTP:dolichol O-phosphotransferase (EC 2.7.1.108), encoded by Dolk [Dsec_GM20049].
- H2O + Dolichyl phosphate <-> phosphate + Dolichol in the intracellular. dolichyl-phosphate phosphohydrolase (EC 3.1.3.51), encoded by Dolk [Dsec_GM20049].
- Dolichyl phosphate + MNXM9308 <-> Dolichyl beta-D-glucosyl phosphate + MNXM9258 in the intracellular. R06264_c (EC 2.4.1.-, 2.4.1.256), encoded by Alg10 [Dsec_GM25257].
- Dolichyl phosphate + MNXM9258 <-> Dolichyl beta-D-glucosyl phosphate + MNXM9336 in the intracellular. R06263_c (EC 2.4.1.265), encoded by xit [Dsec_GM12534].
- H2O + Dolichyl beta-D-glucosyl phosphate <-> H(+) + D-glucopyranose + Dolichyl phosphate in the intracellular. Dolichyl-beta-D-glucosyl-phosphate dolichylphosphohydrolase (EC 3.1.4.48), encoded by wol [Dsec_GM13089].
- H2O + MNXM9298 <-> D-glucopyranose + MNXM9295 in the intracellular. MNXR16404_i (EC 3.2.1.84), encoded by Dsec_GM22613.
- H2O + MNXM9295 <-> D-glucopyranose + MNXM6479 in the intracellular. MNXR16405_i (EC 3.2.1.84), encoded by Dsec_GM22613.
- 4 H2O + MNXM6479 <-> 4 D-mannopyranose + MNXM9328 in the intracellular. R05982_c (EC 3.2.1.113), encoded by Dsec_GM11326 or alpha-Man-Ic [Dsec_GM12204] or alpha-Man-Ib [Dsec_GM12266].
- UDP + MNXM9313 <-> UDP-N-acetyl-alpha-D-glucosamine(2-) + MNXM9328 in the intracellular. R05983_c (EC 2.4.1.101), encoded by Mgat1 [Dsec_GM19778].
- H2O + MNXM9288 <-> D-glucopyranose + MNXM9298 in the intracellular. MNXR16403_i (EC 3.2.1.106), encoded by GCS1 [Dsec_GM11245].
- GDP-alpha-D-mannose + MNXM9326 <-> GDP(2-) + (alpha-D-Mannosyl)4-beta-D-mannosyl-diacetylchitobiosyldiphosphodolichol in the intracellular. glycosyl transferase family 1 protein (EC 2.4.1.131), encoded by Alg11 [Dsec_GM22390].
- GDP(2-) + alpha-D-Mannosyl-beta-D-mannosyl-diacetylchitobiosyldiphosphodolichol <-> beta-D-Mannosyldiacetylchitobiosyldiphosphodolichol + GDP-alpha-D-mannose in the intracellular. GDPmannose:glycolipid 1,3-alpha-D-mannosyltransferase (EC 2.4.1.132), encoded by Alg2 [Dsec_GM14531].
- GDP(2-) + beta-D-Mannosyldiacetylchitobiosyldiphosphodolichol <-> N,N'-Diacetylchitobiosyldiphosphodolichol + GDP-alpha-D-mannose in the intracellular. GDPmannose:chitobiosyldiphosphodolichol beta-D-mannosyltransferase (EC 2.4.1.142), encoded by Alg1 [Dsec_GM15332].
- GDP-alpha-D-mannose + MNXM9296 <-> GDP(2-) + MNXM9326 in the intracellular. GDP-mannose:glycolipid 1,2-alpha-D-mannosyltransferase (EC 2.4.1.131), encoded by Alg11 [Dsec_GM22390].
- GDP(2-) + MNXM9296 <-> alpha-D-Mannosyl-beta-D-mannosyl-diacetylchitobiosyldiphosphodolichol + GDP-alpha-D-mannose in the intracellular. GDP-D-mannose:D-Man-alpha-(1->3)-D-Man-beta-(1->4)-D-GlcNAc-beta-(1->4)-D-GlcNAc-diphosphodolichol alpha-6-mannosyltransferase (EC 2.4.1.257), encoded by Alg2 [Dsec_GM14531].
- Dolichyl diphosphate + MNXM9288 <-> Protein asparagine + MNXM9308 in the intracellular. R05976_c (EC 2.4.99.18), encoded by Stt3B [Dsec_GM17756] or Stt3A [Dsec_GM22642] or LOC6611980 [Dsec_GM11699] or Dad1 [Dsec_GM12988] or Ostgamma [Dsec_GM13078] or Ost48 [Dsec_GM13675] or OstDelta [Dsec_GM19951].

Genes: Dsec_GM19574, Alg13, Dpm3, Dpm2, Dpm1, gny, Alg12, Alg9, Alg3, FucT6, SiaT, Mgat3, Mgat2, alpha-Man-IIa, Dsec_GM11326, alpha-Man-Ic, alpha-Man-Ib, Mgat4b, Mgat4a, Dsec_GM22613, GCS1, Alg11, Stt3B, Stt3A, LOC6611980, Dad1, Ostgamma, Ost48, OstDelta, wol, Alg2, Alg1, Alg7, Dolk, Alg10, xit, Mgat1